Fatty acid beta-oxidation in Roseicella frigidaeris

Class: Lipid metabolism. Proteins placed by automatic annotation (unreviewed entries).

Member: 3-hydroxyacyl-CoA dehydrogenase (EC 1.1.1.35). Genes: DOO78_11650 (A0A327M8W8), DOO78_03155 (A0A327MC68), DOO78_04490 (A0A327ME07)
  a (3S)-3-hydroxyacyl-CoA + NAD(+) = a 3-oxoacyl-CoA + NADH + H(+) [RHEA:22432]
